Glutathione biosynthesis in Schizosaccharomyces japonicus yFS275

Class: Sulfur metabolism. Proteins placed by automatic annotation (unreviewed entries).

Sub-pathway: glutathione from L-cysteine and L-glutamate
Step 1 of 2: glutamate--cysteine ligase (EC 6.3.2.2). Genes: gcs1 (SJAG_00988, B6JX60)
  L-cysteine + L-glutamate + ATP = gamma-L-glutamyl-L-cysteine + ADP + phosphate + H(+) [RHEA:13285]
Step 2 of 2: glutathione synthase (EC 6.3.2.3). Genes: gsa1 (SJAG_01351, B6K0F8)
  gamma-L-glutamyl-L-cysteine + glycine + ATP = glutathione + ADP + phosphate + H(+) [RHEA:13557]

Not placed at a step:
Other members. Genes: gcs2 (SJAG_03494, B6K4D8)
